Organism: Nesterenkonia sandarakina. Proteins placed by automatic annotation (unreviewed entries).

Sub-pathway: FAD from FMN
Step 1 of 1: FAD synthase (EC 2.7.7.2); riboflavin kinase (EC 2.7.1.26). Genes: AVL63_02115 (A0A0W8IFQ9)
  FMN + ATP + H(+) = FAD + diphosphate [RHEA:17237]
  riboflavin + ATP = FMN + ADP + H(+) [RHEA:14357]

Pathway: FAD biosynthesis (cofactor biosynthesis) in Nesterenkonia sandarakina.
